Pathway: Phenylalanine, tyrosine and tryptophan biosynthesis - Carnobacterium antarcticum
KEGG pathway carc00400
Organism: Carnobacterium antarcticum (Prokaryotes > Bacteria > Bacilli > Carnobacterium)
Projected from a reference pathway through KEGG orthologs, so not all of it need apply to this organism.
Class: Metabolism > Amino acid metabolism

[Shikimate pathway, phosphoenolpyruvate + erythrose-4P => chorismate (module M00022, partly present)]
(1) Phosphoenolpyruvate + D-Erythrose 4-phosphate => 2-Dehydro-3-deoxy-D-arabino-heptonate 7-phosphate. Phosphoenolpyruvate + D-Erythrose 4-phosphate + H2O <=> 2-Dehydro-3-deoxy-D-arabino-heptonate 7-phosphate + Orthophosphate (R01826, EC 2.5.1.54). Catalysed by 3-deoxy-7-phosphoheptulonate synthase: NY10_500.
(2) 2-Dehydro-3-deoxy-D-arabino-heptonate 7-phosphate => 3-Dehydroquinate. 2-Dehydro-3-deoxy-D-arabino-heptonate 7-phosphate <=> 3-Dehydroquinate + Orthophosphate (R03083, EC 4.2.3.4). Catalysed by 3-dehydroquinate synthase: NY10_501.
(3) 3-Dehydroquinate <=> 3-Dehydroshikimate. 3-Dehydroquinate <=> 3-Dehydroshikimate + H2O (R03084, EC 4.2.1.10). Catalysed by 3-dehydroquinate dehydratase II: NY10_496.
(4) 3-Dehydroshikimate <=> Shikimate. Reaction R02413. No gene is listed for this step.
(5) Shikimate => Shikimate 3-phosphate. ATP + Shikimate <=> ADP + Shikimate 3-phosphate (R02412, EC 2.7.1.71). Catalysed by shikimate kinase: NY10_497.
(6) Shikimate 3-phosphate <=> 5-O-(1-Carboxyvinyl)-3-phosphoshikimate. Phosphoenolpyruvate + Shikimate 3-phosphate <=> Orthophosphate + 5-O-(1-Carboxyvinyl)-3-phosphoshikimate (R03460, EC 2.5.1.19). Catalysed by 3-phosphoshikimate 1-carboxyvinyltransferase: NY10_502.
(7) 5-O-(1-Carboxyvinyl)-3-phosphoshikimate => Chorismate. 5-O-(1-Carboxyvinyl)-3-phosphoshikimate <=> Chorismate + Orthophosphate (R01714, EC 4.2.3.5). Catalysed by chorismate synthase: NY10_503.

[Tryptophan biosynthesis, chorismate => tryptophan (module M00023, partly present)]
(1) Chorismate => Anthranilate. Reaction R00985 or R00986. No gene is listed for this step.
(2) Anthranilate <=> N-(5-Phospho-D-ribosyl)anthranilate. N-(5-Phospho-D-ribosyl)anthranilate + Diphosphate <=> Anthranilate + 5-Phospho-alpha-D-ribose 1-diphosphate (R01073, EC 2.4.2.18). Catalysed by anthranilate phosphoribosyltransferase: NY10_1537.
(3) N-(5-Phospho-D-ribosyl)anthranilate <=> 1-(2-Carboxyphenylamino)-1-deoxy-D-ribulose 5-phosphate (R03509, EC 5.3.1.24). Catalysed by phosphoribosylanthranilate isomerase: NY10_1539.
(4) 1-(2-Carboxyphenylamino)-1-deoxy-D-ribulose 5-phosphate <=> Indoleglycerol phosphate. 1-(2-Carboxyphenylamino)-1-deoxy-D-ribulose 5-phosphate <=> Indoleglycerol phosphate + CO2 + H2O (R03508, EC 4.1.1.48). Catalysed by indole-3-glycerol phosphate synthase: NY10_1538.
(5) Indoleglycerol phosphate <=> L-Tryptophan. L-Serine + Indoleglycerol phosphate <=> L-Tryptophan + D-Glyceraldehyde 3-phosphate + H2O (R02722, EC 4.2.1.20). Catalysed by tryptophan synthase alpha chain: NY10_1541; tryptophan synthase beta chain: NY10_1540.

[Tyrosine biosynthesis, chorismate => HPP => tyrosine (module M00025, partly present)]
(1) Chorismate <=> Prephenate (R01715, EC 5.4.99.5). Catalysed by chorismate mutase / prephenate dehydratase: NY10_504.
(2) Prephenate <=> 3-(4-Hydroxyphenyl)pyruvate. Prephenate + NAD+ <=> 3-(4-Hydroxyphenyl)pyruvate + CO2 + NADH + H+ (R01728, EC 1.3.1.12). Catalysed by prephenate dehydrogenase: NY10_495.
(3) 3-(4-Hydroxyphenyl)pyruvate <=> L-Tyrosine. Reaction R00734. No gene is listed for this step.

[Further reactions]
  Prephenate => Phenylpyruvate. Prephenate <=> Phenylpyruvate + H2O + CO2 (R01373, EC 4.2.1.51). Catalysed by chorismate mutase / prephenate dehydratase: NY10_504.
  L-Arogenate => L-Phenylalanine. L-Arogenate <=> L-Phenylalanine + H2O + CO2 (R00691, EC 4.2.1.51). Catalysed by chorismate mutase / prephenate dehydratase: NY10_504.
  Indoleglycerol phosphate <=> Indole. Indoleglycerol phosphate <=> Indole + D-Glyceraldehyde 3-phosphate (R02340, EC 4.2.1.20). Catalysed by tryptophan synthase alpha chain: NY10_1541; tryptophan synthase beta chain: NY10_1540.
  Indole => L-Tryptophan. L-Serine + Indole <=> L-Tryptophan + H2O (R00674, EC 4.2.1.20). Catalysed by tryptophan synthase alpha chain: NY10_1541; tryptophan synthase beta chain: NY10_1540.
